Pathway: Phenylalanine, tyrosine and tryptophan biosynthesis - Salinimonas sediminis
KEGG pathway salm00400
Organism: Salinimonas sediminis (Prokaryotes > Bacteria > other Gammaproteobacteria > Salinimonas)
Derived from the reference map by orthology, which does not show that the pathway is active here.
Class: Metabolism > Amino acid metabolism

## Tryptophan biosynthesis, chorismate => tryptophan (module M00023, complete in this genome)
(1) Chorismate => Anthranilate. Chorismate + Ammonia <=> Anthranilate + Pyruvate + H2O (R00985, EC 4.1.3.27). Catalysed by anthranilate synthase component I: D0Y50_06430; anthranilate synthase component II: D0Y50_06425. Alternatively: Chorismate + L-Glutamine <=> Anthranilate + Pyruvate + L-Glutamate (R00986, EC 4.1.3.27). Catalysed by anthranilate synthase component I: D0Y50_06430; anthranilate synthase component II: D0Y50_06425.
(2) Anthranilate <=> N-(5-Phospho-D-ribosyl)anthranilate. N-(5-Phospho-D-ribosyl)anthranilate + Diphosphate <=> Anthranilate + 5-Phospho-alpha-D-ribose 1-diphosphate (R01073, EC 2.4.2.18). Catalysed by anthranilate phosphoribosyltransferase: trpD (D0Y50_06420).
(3) N-(5-Phospho-D-ribosyl)anthranilate <=> 1-(2-Carboxyphenylamino)-1-deoxy-D-ribulose 5-phosphate (R03509, EC 5.3.1.24). Catalysed by indole-3-glycerol phosphate synthase / phosphoribosylanthranilate isomerase: trpF (D0Y50_06415).
(4) 1-(2-Carboxyphenylamino)-1-deoxy-D-ribulose 5-phosphate <=> Indoleglycerol phosphate. 1-(2-Carboxyphenylamino)-1-deoxy-D-ribulose 5-phosphate <=> Indoleglycerol phosphate + CO2 + H2O (R03508, EC 4.1.1.48). Catalysed by indole-3-glycerol phosphate synthase / phosphoribosylanthranilate isomerase: trpF.
(5) Indoleglycerol phosphate <=> L-Tryptophan. L-Serine + Indoleglycerol phosphate <=> L-Tryptophan + D-Glyceraldehyde 3-phosphate + H2O (R02722, EC 4.2.1.20). Catalysed by tryptophan synthase alpha chain: D0Y50_06405; tryptophan synthase beta chain: trpB (D0Y50_06410).

## Shikimate pathway, phosphoenolpyruvate + erythrose-4P => chorismate (module M00022, partly present)
(1) Phosphoenolpyruvate + D-Erythrose 4-phosphate => 2-Dehydro-3-deoxy-D-arabino-heptonate 7-phosphate. Phosphoenolpyruvate + D-Erythrose 4-phosphate + H2O <=> 2-Dehydro-3-deoxy-D-arabino-heptonate 7-phosphate + Orthophosphate (R01826, EC 2.5.1.54). Catalysed by 3-deoxy-7-phosphoheptulonate synthase: D0Y50_05780, D0Y50_06130.
(2) 2-Dehydro-3-deoxy-D-arabino-heptonate 7-phosphate => 3-Dehydroquinate. 2-Dehydro-3-deoxy-D-arabino-heptonate 7-phosphate <=> 3-Dehydroquinate + Orthophosphate (R03083, EC 4.2.3.4). Catalysed by 3-dehydroquinate synthase: D0Y50_01700.
(3) 3-Dehydroquinate <=> 3-Dehydroshikimate. 3-Dehydroquinate <=> 3-Dehydroshikimate + H2O (R03084, EC 4.2.1.10). Catalysed by 3-dehydroquinate dehydratase II: aroQ (D0Y50_00880).
(4) 3-Dehydroshikimate <=> Shikimate. Reaction R02413. No gene is listed for this step.
(5) Shikimate => Shikimate 3-phosphate. ATP + Shikimate <=> ADP + Shikimate 3-phosphate (R02412, EC 2.7.1.71). Catalysed by shikimate kinase: aroK (D0Y50_01705).
(6) Shikimate 3-phosphate <=> 5-O-(1-Carboxyvinyl)-3-phosphoshikimate. Phosphoenolpyruvate + Shikimate 3-phosphate <=> Orthophosphate + 5-O-(1-Carboxyvinyl)-3-phosphoshikimate (R03460, EC 2.5.1.19). Catalysed by 3-phosphoshikimate 1-carboxyvinyltransferase: aroA (D0Y50_10725).
(7) 5-O-(1-Carboxyvinyl)-3-phosphoshikimate => Chorismate. 5-O-(1-Carboxyvinyl)-3-phosphoshikimate <=> Chorismate + Orthophosphate (R01714, EC 4.2.3.5). Catalysed by chorismate synthase: D0Y50_05340.

## Phenylalanine biosynthesis, chorismate => phenylpyruvate => phenylalanine (module M00024, partly present)
(1) Chorismate <=> Prephenate (R01715, EC 5.4.99.5). Catalysed by chorismate mutase / prephenate dehydratase: D0Y50_05790; chorismate mutase / prephenate dehydrogenase: D0Y50_05785.
(2) Prephenate => Phenylpyruvate. Prephenate <=> Phenylpyruvate + H2O + CO2 (R01373, EC 4.2.1.51). Catalysed by chorismate mutase / prephenate dehydratase: D0Y50_05790.
(3) Phenylpyruvate <=> L-Phenylalanine. L-Phenylalanine + 2-Oxoglutarate <=> Phenylpyruvate + L-Glutamate (R00694, EC 2.6.1.1, 2.6.1.9). Catalysed by aspartate aminotransferase: D0Y50_08435; histidinol-phosphate aminotransferase: D0Y50_12570, D0Y50_15800.

## Tyrosine biosynthesis, chorismate => HPP => tyrosine (module M00025, partly present)
(1) Chorismate <=> Prephenate. Reaction R01715 (D0Y50_05790, D0Y50_05785), as in step 1 of module M00024.
(2) Prephenate <=> 3-(4-Hydroxyphenyl)pyruvate. Prephenate + NAD+ <=> 3-(4-Hydroxyphenyl)pyruvate + CO2 + NADH + H+ (R01728, EC 1.3.1.12). Catalysed by chorismate mutase / prephenate dehydrogenase: D0Y50_05785.
(3) 3-(4-Hydroxyphenyl)pyruvate <=> L-Tyrosine. L-Tyrosine + 2-Oxoglutarate <=> 3-(4-Hydroxyphenyl)pyruvate + L-Glutamate (R00734, EC 2.6.1.1, 2.6.1.9). Catalysed by aspartate aminotransferase: D0Y50_08435; histidinol-phosphate aminotransferase: D0Y50_12570, D0Y50_15800.

## Further reactions
  L-Arogenate => L-Phenylalanine. L-Arogenate <=> L-Phenylalanine + H2O + CO2 (R00691, EC 4.2.1.51). Catalysed by chorismate mutase / prephenate dehydratase: D0Y50_05790.
  Chorismate => 3-Hydroxybenzoate. Chorismate <=> 3-Hydroxybenzoate + Pyruvate (R10597, EC 4.1.3.45). Catalysed by chorismate lyase / 3-hydroxybenzoate synthase: D0Y50_15440.
  Indoleglycerol phosphate <=> Indole. Indoleglycerol phosphate <=> Indole + D-Glyceraldehyde 3-phosphate (R02340, EC 4.2.1.20). Catalysed by tryptophan synthase alpha chain: D0Y50_06405; tryptophan synthase beta chain: trpB.
  Indole => L-Tryptophan. L-Serine + Indole <=> L-Tryptophan + H2O (R00674, EC 4.2.1.20). Catalysed by tryptophan synthase alpha chain: D0Y50_06405; tryptophan synthase beta chain: trpB.
  L-Phenylalanine => L-Tyrosine. Tetrahydrobiopterin + L-Phenylalanine + Oxygen <=> Dihydrobiopterin + L-Tyrosine + H2O (R01795, EC 1.14.16.1). Catalysed by phenylalanine-4-hydroxylase: D0Y50_05095.

## Modules complete in this genome
  Tryptophan biosynthesis, chorismate => tryptophan (M00023)
